# Pentose and glucuronate interconversions - Rathayibacter festucae
KEGG pathway rfs00040
Organism: Rathayibacter festucae (Prokaryotes > Bacteria > Actinomycetota > Rathayibacter)
The steps and any description are KEGG's general ones. This genome's genes are matched to them by orthology.
Class: Metabolism > Carbohydrate metabolism

Ascorbate biosynthesis, animals, glucose-1P => ascorbate (module M00129, partly present):
1) D-Glucose 1-phosphate => UDP-glucose. UTP + D-Glucose 1-phosphate <=> Diphosphate + UDP-glucose (R00289, EC 2.7.7.9). Catalysed by UTP--glucose-1-phosphate uridylyltransferase: galU (C1I64_01900).
2) UDP-glucose <=> UDP-glucuronate. UDP-glucose + H2O + 2 NAD+ <=> UDP-glucuronate + 2 NADH + 2 H+ (R00286, EC 1.1.1.22). Catalysed by UDPglucose 6-dehydrogenase: C1I64_11430.
3) UDP-glucuronate <=> beta-D-Glucuronoside. Reaction R01383. No gene is listed for this step.
4) beta-D-Glucuronoside => D-Glucuronate. H2O + beta-D-Glucuronoside <=> D-Glucuronate + Alcohol (R01478, EC 3.2.1.31). Catalysed by beta-glucuronidase: C1I64_06395.
5) D-Glucuronate <=> L-Gulonate. L-Gulonate + NADP+ <=> D-Glucuronate + NADPH + H+ (R01481, EC 1.1.1.2). Catalysed by alcohol dehydrogenase (NADP+): C1I64_14640.
6) L-Gulonate => L-Gulono-1,4-lactone. L-Gulono-1,4-lactone + H2O <=> L-Gulonate (R02933, EC 3.1.1.17). Catalysed by gluconolactonase: C1I64_06765.
7) L-Gulono-1,4-lactone => Ascorbate. Reaction R03184 then R00647 or R10053. No gene is listed for this step.

Glucuronate degradation, glucuronate => pyruvate + glyceraldehyde-3P (module M00061, partly present):
1) D-Glucuronate <=> D-Fructuronate (R01482, EC 5.3.1.12). Catalysed by glucuronate isomerase: C1I64_06355.
2) D-Fructuronate <=> D-Mannonate. D-Mannonate + NAD+ <=> D-Fructuronate + NADH + H+ (R02454, EC 1.1.1.57). Catalysed by fructuronate reductase: C1I64_06360.
3) D-Mannonate <=> 2-Dehydro-3-deoxy-D-gluconate. D-Mannonate <=> 2-Dehydro-3-deoxy-D-gluconate + H2O (R05606, EC 4.2.1.8). Catalysed by mannonate dehydratase: C1I64_06350.
4) 2-Dehydro-3-deoxy-D-gluconate <=> 2-Dehydro-3-deoxy-6-phospho-D-gluconate. Reaction R01541. No gene is listed for this step.
5) 2-Dehydro-3-deoxy-6-phospho-D-gluconate <=> Pyruvate + D-Glyceraldehyde 3-phosphate. Reaction R05605. No gene is listed for this step.

Further reactions:
* D-Xylulose <=> D-Xylulose 5-phosphate. ATP + D-Xylulose <=> ADP + D-Xylulose 5-phosphate (R01639, EC 2.7.1.17). Catalysed by xylulokinase: xylB (C1I64_11710), C1I64_17125.
* D-Galacturonate <=> D-Tagaturonate (R01983, EC 5.3.1.12). Catalysed by glucuronate isomerase: C1I64_06355.
* L-Xylulose <=> L-Xylulose 1-phosphate. ATP + L-Xylulose <=> ADP + L-Xylulose 1-phosphate (R01902, EC 2.7.1.5). Catalysed by rhamnulokinase: C1I64_14235.
* L-Xylulose <=> L-Lyxose (R01906, EC 5.3.1.-). Catalysed by L-rhamnose isomerase / sugar isomerase: rhaI (C1I64_13925).
* D-Xylose => D-Xylonolactone. D-Xylose + NAD+ <=> D-Xylonolactone + NADH + H+ (R01429, EC 1.1.1.175). Catalysed by D-xylose 1-dehydrogenase: C1I64_14055.
* D-Xylose <=> D-Xylulose (R01432, EC 5.3.1.5). Catalysed by xylose isomerase: C1I64_11705.
* Xylitol => D-Xylose. Xylitol + Oxygen <=> D-Xylose + Hydrogen peroxide (R07152, EC 1.1.3.41). Catalysed by alditol oxidase: C1I64_14595.
* D-Ribulose 5-phosphate <=> D-Xylulose 5-phosphate (R01529, EC 5.1.3.1). Catalysed by ribulose-phosphate 3-epimerase: rpe (C1I64_08330).
* L-Arabinose <=> L-Ribulose (R01761, EC 5.3.1.4). Catalysed by L-arabinose isomerase: C1I64_13960.
* L-Ribulose 5-phosphate <=> D-Xylulose 5-phosphate (R05850, EC 5.1.3.4). Catalysed by L-ribulose-5-phosphate 4-epimerase: C1I64_13955.
